Ectoine biosynthesis in Actinomadura logoneensis

Class: Amine and polyamine biosynthesis. Proteins placed by automatic annotation (unreviewed entries).

Sub-pathway: L-ectoine from L-aspartate 4-semialdehyde
Step 1 of 3: diaminobutyrate--2-oxoglutarate transaminase (EC 2.6.1.76). Genes: ectB (DZF91_25480, A0A372JFQ2)
  L-2,4-diaminobutanoate + 2-oxoglutarate = L-aspartate 4-semialdehyde + L-glutamate [RHEA:11160]
Step 2 of 3: diaminobutyrate acetyltransferase (EC 2.3.1.178). Genes: ectA (DZF91_25935, A0A372JFI4)
  L-2,4-diaminobutanoate + acetyl-CoA = (2S)-4-acetamido-2-aminobutanoate + CoA + H(+) [RHEA:16901]
Step 3 of 3: ectoine synthase (EC 4.2.1.108). Genes: ectC (DZF91_25485, A0A372JGB2)
  (2S)-4-acetamido-2-aminobutanoate = L-ectoine + H2O [RHEA:17281]
